Organism: Oceanobacillus iheyensis HTE831, genome GCF_000011245.1 (Bacilli); 5 of 27 orthologous groups of one pathway present.

- GspE, Type II secretion system/type IV pilus assembly ATPase GspE/PulE/PilB (COG2804): OB_RS09810 (WP_011066305.1, 335 aa)
- GspF, Type II secretion system/type IV pilus membrane platform protein GspF/PulF/PilC (COG1459): OB_RS09815 (WP_011066306.1, 346 aa)
- GspL, Type II secretion system/type IV pilus alignment protein GspL/PulL/PilM (COG4972): OB_RS11235 (WP_011066579.1, 269 aa)
- GspO, Type II secretion system/type IV prepilin peptidase GspO/PulO/PilD (COG1989): OB_RS03310 (WP_011065022.1, 251 aa)
- PilF, Type IV pilus assembly pilotin PilF, contains TPR repeats (COG3063): OB_RS09160 (WP_152023749.1, 429 aa), OB_RS17105 (WP_011067755.1, 749 aa)
Not found in this genome: EpsS (COG6003), FimT (COG4970), GspC (COG3031), GspD (COG1450), GspM (COG3166), GspN (COG6001), GspO (COG2165), GspS (COG6002), ComE (COG4796), PulJ (COG4795), PilO (COG3167), FimV (COG3170), PilA (COG4969), PilE (COG4968), PilJ (COG6004), PilT (COG2805), PilV (COG4967), PilW (COG4966), PilX (COG4726), PilY1 (COG3419), PilX2 (COG6006), PilY2 (COG6005)

Pathway or system: Type II secretion/Type IV pili.
